Organism: Mus musculus (translated from human by orthology)
Evidence: text mining, prediction, high-throughput screens or automatic expansion of pathway diagrams; not curated as such by hand

Text-mined or predicted regulation:
1. Transcription factors without a cited paper, each regulates transcription of [this gene product]: Egr1, Ets1, Fos, Gata3 [PAZAR, DoRothEA confidence D]; Gata2 [ARACNe-GTEx, PAZAR, DoRothEA confidence D]; Hes1 [ReMap, DoRothEA confidence D]

Target: Cacng8
Identifier: F7CZ64